Pathway: TNF signaling pathway - Monodelphis domestica (gray short-tailed opossum)
KEGG pathway mdo04668
Organism: Monodelphis domestica (gray short-tailed opossum) (Eukaryotes > Animals > Mammals > Didelphimorphia)
Projected from a reference pathway through KEGG orthologs, so not all of it need apply to this organism.
Class: Environmental Information Processing > Signal transduction

Interactions and regulation (reference wiring, genes placed by orthology):
* Key: -> activation, -| inhibition, => induced expression, =| repressed expression, --- binding, -+- dissociation, ..> indirect effect, -/- lost interaction, ... state change.
* TNF -> TNFRSF1A
* TNFRSF1A -> TRADD
* TNFRSF1A -+- BAG4
* TRAF2/TRAF5 -> MAP3K7; MAP3K14; BIRC2/100010741 [BIRC2_3]
* BIRC2/100010741 [BIRC2_3] ubiquitinates RIPK1
* RIPK1 -> IKBKG
* MAP3K7 phosphorylates MAP2K4/MAP2K7, MAP2K3/MAP2K6 and IKBKB
* MAP2K3/MAP2K6 phosphorylates MAPK12 group (MAPK12, MAPK11, MAPK14, MAPK13)
* MAPK12 group -> CEBPB
* MAPK12 group ..> RPS6KA5/RPS6KA4
* RPS6KA5/RPS6KA4 -> CREB1 group (CREB1, CREB3L2, CREB3L4, CREB3L3, CREB3L1, CREB3, ATF2, ATF4, CREB5, ATF6B)
* MAP2K4/MAP2K7 phosphorylates MAPK9/MAPK10
* MAPK9/MAPK10 ..> JUN/FOS
* MAPK9/MAPK10 -> ITCH (phosphorylation)
* ITCH -| CFLAR
* CFLAR -| CASP18/CASP8/CASP10
* CASP18/CASP8/CASP10 -> CASP7; CASP3/654275 [CASP3]
* IKBKB phosphorylates NFKBIA
* NFKBIA -+- RELA/NFKB1
* RELA/NFKB1 => CFLAR
* MAP3K14 phosphorylates CHUK
* MAP3K5 -> MAP2K4/MAP2K7
* MAP3K8 -> MAP2K4/MAP2K7
* MAP3K8 phosphorylates MAP2K1
* MAP2K1 phosphorylates MAPK1/MAPK3
* MAPK1/MAPK3 ..> RPS6KA5/RPS6KA4
* ADAM17 --- RHBDF1/RHBDF2
* RHBDF1/RHBDF2 --- FRMD8
* RIPK1 -> FADD (phosphorylation)
* FADD -> CASP18/CASP8/CASP10
* PGAM5 -> DNM1L/100022725 [DNM1L] (dephosphorylation)
* TRAF2 -> MAP3K14; BIRC2/100010741 [BIRC2_3]
* MAP3K14 phosphorylates IKBKG/IKBKB/CHUK
* IKBKG/IKBKB/CHUK phosphorylates NFKBIA
* BIRC2/100010741 [BIRC2_3] -> RIPK1
* RIPK1 -> MAP2K3
* MAP2K3 phosphorylates MAPK12 group
* MAPK9/MAPK10 phosphorylates JUN

Genes:
* TNF (100023069): tumor necrosis factor [K03156]
* TNFRSF1A (103104450): TNF receptor superfamily member 1A [K03158]
* BAG4 (100029809): BCL2 associated athanogene 4 [K09558]
* ADAM17 (100032069): ADAM metallopeptidase domain 17 [K06059; EC 3.4.24.86]
* RHBDF1 (100015797): rhomboid 5 homolog 1 [K27588]
* RHBDF2 (100022044): rhomboid 5 homolog 2 [K27588]
* FRMD8 (100618025): FERM domain containing 8 [K23972]
* TRADD (100019832): TNFRSF1A associated via death domain [K03171]
* TRAF2 (100017243): TNF receptor associated factor 2 [K03173; EC 2.3.2.27]
* TRAF5 (100022268): TNF receptor associated factor 5 [K09849]
* RIPK1 (100028597): receptor interacting serine/threonine kinase 1 [K02861; EC 2.7.11.1]
* BIRC2 (100010782): baculoviral IAP repeat-containing protein 2 [K16060]
* 100010741: baculoviral IAP repeat-containing protein 2-like [K16060]
* MAP3K7 (100019975): mitogen-activated protein kinase kinase kinase 7 [K04427; EC 2.7.11.25]
* TAB1 (100012432): TGF-beta activated kinase 1 (MAP3K7) binding protein 1 [K04403]
* TAB2 (100026855): TGF-beta activated kinase 1/MAP3K7 binding protein 2 [K04404]
* TAB3 (100018532): TGF-beta activated kinase 1/MAP3K7 binding protein 3 [K12793]
* MAP2K4 (100019828): mitogen-activated protein kinase kinase 4 [K04430; EC 2.7.12.2]
* MAP2K7 (100026752): mitogen-activated protein kinase kinase 7 [K04431; EC 2.7.12.2]
* MAPK9 (100028089): mitogen-activated protein kinase 9 [K04440; EC 2.7.11.24]
* MAPK10 (100618895): mitogen-activated protein kinase 10 [K04440; EC 2.7.11.24]
* JUN (100018774): Jun proto-oncogene, AP-1 transcription factor subunit [K04448]
* FOS (100018285): Fos proto-oncogene, AP-1 transcription factor subunit [K04379]
* ITCH (100032356): itchy E3 ubiquitin protein ligase [K05632; EC 2.3.2.26]
* CFLAR (100617513): CASP8 and FADD like apoptosis regulator [K04724]
* MAP2K3 (100016872): mitogen-activated protein kinase kinase 3 [K04432; EC 2.7.12.2]
* MAP2K6 (100029049): mitogen-activated protein kinase kinase 6 [K04433; EC 2.7.12.2]
* MAPK12 (100010279): mitogen-activated protein kinase 12 [K04441; EC 2.7.11.24]
* MAPK11 (100010891): mitogen-activated protein kinase 11 [K04441; EC 2.7.11.24]
* MAPK14 (100026324): mitogen-activated protein kinase 14 [K04441; EC 2.7.11.24]
* MAPK13 (100028821): mitogen-activated protein kinase 13 [K04441; EC 2.7.11.24]
* CEBPB (100023065): CCAAT/enhancer binding protein beta [K10048]
* MAP3K5 (100031527): mitogen-activated protein kinase kinase kinase 5 [K04426; EC 2.7.11.25]
* MAP3K14 (100020668): mitogen-activated protein kinase kinase kinase 14 [K04466; EC 2.7.11.25]
* IKBKG (100022918): inhibitor of nuclear factor kappa [K07210]
* IKBKB (100033031): inhibitor of nuclear factor kappa [K07209; EC 2.7.11.10]
* CHUK (100027952): conserved helix-loop-helix ubiquitous kinase [K04467; EC 2.7.11.10]
* NFKBIA (100011769): NFKB inhibitor alpha [K04734]
* RELA (100030053): RELA proto-oncogene, NF-kB subunit [K04735]
* NFKB1 (100014446): nuclear factor kappa [K02580]
* MAP3K8 (100018684): mitogen-activated protein kinase kinase kinase 8 [K04415; EC 2.7.11.25]
* MAP2K1 (100018410): mitogen-activated protein kinase kinase 1 [K04368; EC 2.7.12.2]
* MAPK1 (100028096): mitogen-activated protein kinase 1 [K04371; EC 2.7.11.24]
* MAPK3 (100012916): mitogen-activated protein kinase 3 [K04371; EC 2.7.11.24]
* RPS6KA5 (100017874): ribosomal protein S6 kinase A5 [K04445; EC 2.7.11.1]
* RPS6KA4 (100031342): ribosomal protein S6 kinase alpha-4 [K16510; EC 2.7.11.1]
* CREB1 (100014049): cAMP responsive element binding protein 1 [K05870]
* CREB3L2 (100017208): cAMP responsive element binding protein 3 like 2 [K09048]
* CREB3L4 (100020067): cAMP responsive element binding protein 3 like 4 [K09048]
* CREB3L3 (100022547): cAMP responsive element binding protein 3 like 3 [K09048]
* CREB3L1 (100015046): cAMP responsive element binding protein 3 like 1 [K09048]
* CREB3 (103104366): cAMP responsive element binding protein 3 [K09048]
* ATF2 (100025939): activating transcription factor 2 [K04450]
* ATF4 (100012224): activating transcription factor 4 [K04374]
* CREB5 (100032634): cAMP responsive element binding protein 5 [K09047]
* ATF6B (100025603): activating transcription factor 6 beta [K09049]
* FADD (100031941): Fas associated via death domain [K02373]
* CASP18 (100017025): caspase-18 [K04398; EC 3.4.22.61]
* CASP8 (100617599): caspase-8 [K04398; EC 3.4.22.61]
* CASP10 (100016987): caspase-10 [K04400; EC 3.4.22.63]
* CASP7 (100027500): caspase 7 [K04397; EC 3.4.22.60]
* CASP3 (654273): caspase 3 [K02187; EC 3.4.22.56]
* 654275: caspase-3-like protein 2 [K02187; EC 3.4.22.56]
* PGAM5 (100019293): PGAM family member 5, mitochondrial serine/threonine protein phosphatase [K15637; EC 3.1.3.16]
* 100022725: dynamin-1-like protein [K17065; EC 3.6.5.5]
* DNM1L (100012742): dynamin 1 like [K17065; EC 3.6.5.5]
* CYLD (100014031): CYLD lysine 63 deubiquitinase [K08601; EC 3.4.19.12]
* XIAP (100016651): X-linked inhibitor of apoptosis [K04725; EC 2.3.2.27]
* 103093665: C-C motif chemokine 2-like [K14624]
* CCL5 (100021011): C-C motif chemokine ligand 5 [K12499]
* CCL20 (100021210): C-C motif chemokine ligand 20 [K14625]
* CXCL1 (100023783): growth-regulated alpha protein [K05505]
* CXCL10 (103103530): C-X-C motif chemokine ligand 10 [K12671]
* CX3CL1 (103091999): C-X3-C motif chemokine ligand 1 [K05508]
* CSF1 (100033077): colony stimulating factor 1 [K05453]
* CSF2 (103094208): colony stimulating factor 2 [K05427]
* IL18R1 (100017899): interleukin 18 receptor 1 [K05173]
* JAG1 (100033275): jagged 1 [K06052]
* IL1B (100026024): interleukin 1 beta [K04519]
* IL6 (103104339): interleukin 6 [K05405]
* IL15 (103092205): interleukin 15 [K05433]
* LIF (100018708): leukemia inhibitory factor [K05419]
* LTA (100023043): lymphotoxin alpha [K05468]
* BCL3 (100023638): B-cell CLL/lymphoma 3 [K09258]
* SOCS3 (100026656): suppressor of cytokine signaling 3 [K04696]
* TNFAIP3 (100025842): TNF alpha induced protein 3 [K11859; EC 3.4.19.12]
* TRAF1 (100015491): TNF receptor associated factor 1 [K03172]
* JUNB (100009986): JunB proto-oncogene, AP-1 transcription factor subunit [K09028]
* MMP3 (100011059): stromelysin-1 [K01394; EC 3.4.24.17]
* MMP9 (100022144): matrix metallopeptidase 9 [K01403; EC 3.4.24.35]
* MMP14 (100030382): matrix metallopeptidase 14 [K07763; EC 3.4.24.80]
* EDN1 (100026601): endothelin 1 [K16366]
* VEGFD (100031803): vascular endothelial growth factor [K05449]
* VEGFC (100013301): vascular endothelial growth factor [K05449]
